# Histidine metabolism - Mangrovimonas cancribranchiae
KEGG pathway mcaa00340
Organism: Mangrovimonas cancribranchiae (Prokaryotes > Bacteria > Bacteroidota > Mangrovimonas)
Derived from the reference map by orthology, which does not show that the pathway is active here.
Only part of this genome's gene assignments is listed here.
Class: Metabolism > Amino acid metabolism

[Histidine biosynthesis, PRPP => histidine (module M00026, partly present)]
1. 5-Phospho-alpha-D-ribose 1-diphosphate <=> 1-(5-Phospho-D-ribosyl)-ATP. 1-(5-Phospho-D-ribosyl)-ATP + Diphosphate <=> ATP + 5-Phospho-alpha-D-ribose 1-diphosphate (R01071, EC 2.4.2.17). Catalysed by ATP phosphoribosyltransferase: hisG (R3L15_05960).
2. 1-(5-Phospho-D-ribosyl)-ATP => Phosphoribosyl-AMP. 1-(5-Phospho-D-ribosyl)-ATP + H2O <=> Phosphoribosyl-AMP + Diphosphate (R04035, EC 3.6.1.31). Catalysed by phosphoribosyl-AMP cyclohydrolase / phosphoribosyl-ATP pyrophosphohydrolase: hisIE (R3L15_05995).
3. Phosphoribosyl-AMP => 5-(5-Phospho-D-ribosylaminoformimino)-1-(5-phosphoribosyl)-imidazole-4-carboxamide. Phosphoribosyl-AMP + H2O <=> 5-(5-Phospho-D-ribosylaminoformimino)-1-(5-phosphoribosyl)-imidazole-4-carboxamide (R04037, EC 3.5.4.19). Catalysed by phosphoribosyl-AMP cyclohydrolase / phosphoribosyl-ATP pyrophosphohydrolase: hisIE.
4. 5-(5-Phospho-D-ribosylaminoformimino)-1-(5-phosphoribosyl)-imidazole-4-carboxamide <=> N-(5'-Phospho-D-1'-ribulosylformimino)-5-amino-1-(5''-phospho-D-ribosyl)-4-imidazolecarboxamide (R04640, EC 5.3.1.16). Catalysed by phosphoribosylformimino-5-aminoimidazole carboxamide ribotide isomerase: hisA (R3L15_05985).
5. N-(5'-Phospho-D-1'-ribulosylformimino)-5-amino-1-(5''-phospho-D-ribosyl)-4-imidazolecarboxamide => D-erythro-1-(Imidazol-4-yl)glycerol 3-phosphate. N-(5'-Phospho-D-1'-ribulosylformimino)-5-amino-1-(5''-phospho-D-ribosyl)-4-imidazolecarboxamide + L-Glutamine <=> D-erythro-1-(Imidazol-4-yl)glycerol 3-phosphate + 1-(5'-Phosphoribosyl)-5-amino-4-imidazolecarboxamide + L-Glutamate (R04558, EC 4.3.2.10). Catalysed by imidazole glycerol-phosphate synthase subunit HisF: hisF (R3L15_05990); imidazole glycerol-phosphate synthase subunit HisH: hisH (R3L15_05980).
6. D-erythro-1-(Imidazol-4-yl)glycerol 3-phosphate => 3-(Imidazol-4-yl)-2-oxopropyl phosphate. D-erythro-1-(Imidazol-4-yl)glycerol 3-phosphate <=> 3-(Imidazol-4-yl)-2-oxopropyl phosphate + H2O (R03457, EC 4.2.1.19). Catalysed by imidazoleglycerol-phosphate dehydratase / histidinol-phosphatase: hisB (R3L15_05975).
7. 3-(Imidazol-4-yl)-2-oxopropyl phosphate <=> L-Histidinol phosphate. L-Histidinol phosphate + 2-Oxoglutarate <=> 3-(Imidazol-4-yl)-2-oxopropyl phosphate + L-Glutamate (R03243, EC 2.6.1.9). Catalysed by histidinol-phosphate aminotransferase: hisC (R3L15_05970).
8. L-Histidinol phosphate => L-Histidinol. L-Histidinol phosphate + H2O <=> L-Histidinol + Orthophosphate (R03013, EC 3.1.3.15). Catalysed by imidazoleglycerol-phosphate dehydratase / histidinol-phosphatase: hisB.
9. L-Histidinol => L-Histidinal. Reaction R03012.
10. L-Histidinal => L-Histidine. Reaction R01163.

[Further reactions]
* L-Histidine => Urocanate. L-Histidine <=> Urocanate + Ammonia (R01168, EC 4.3.1.3). Catalysed by histidine ammonia-lyase: R3L15_12590.
* 4-Imidazolone-5-propanoate => N-Formimino-L-glutamate. 4-Imidazolone-5-propanoate + H2O <=> N-Formimino-L-glutamate (R02288, EC 3.5.2.7). Catalysed by imidazolonepropionase: hutI (R3L15_06465).

[Modules complete in this genome]
* Histidine degradation, histidine => N-formiminoglutamate => glutamate (M00045)
